L-glutamate biosynthesis via GLT pathway in Glomus cerebriforme

Class: Amino-acid biosynthesis. Proteins placed by automatic annotation (unreviewed entries).

Sub-pathway: L-glutamate from 2-oxoglutarate and L-glutamine (NAD(+) route)
Step 1 of 1: glutamate synthase (NADH) (EC 1.4.1.14). Genes: C1645_816260 (A0A397TC33)
  2 L-glutamate + NAD(+) = L-glutamine + 2-oxoglutarate + NADH + H(+) [RHEA:13753]
